Glutathione biosynthesis in Zygosaccharomyces bailii CLIB 213

Class: Sulfur metabolism. Proteins placed by automatic annotation (unreviewed entries).

Sub-pathway: glutathione from L-cysteine and L-glutamate
Step 1 of 2: glutamate--cysteine ligase (EC 6.3.2.2). Genes: BN860_00606g (A0A8J2X245)
  L-cysteine + L-glutamate + ATP = gamma-L-glutamyl-L-cysteine + ADP + phosphate + H(+) [RHEA:13285]
Step 2 of 2: glutathione synthase (EC 6.3.2.3). Genes: BN860_04214g (A0A8J2T832)
  gamma-L-glutamyl-L-cysteine + glycine + ATP = glutathione + ADP + phosphate + H(+) [RHEA:13557]
